One subsystem of 10090 (GEMsforTrophicLevels), a genome-scale metabolic model of Mus musculus: 524 reactions and 78 genes (part 1 of 3).

1. Transport into the Mitochondria (Carnitine)
   ocosatetraenoylcarnitine [cytosol] ⇌ ocosatetraenoylcarnitine [mitochondria]
   Genes: Slc25a20

2. Aldehyde Dehydrogenase (Pristanal, NAD)
   H2O + NAD+ + 2(S)-pristanal → 2 H+ + NADH + pristanic acid  (cytosol)
   Genes: Aldh3a2
   Evidence: PMID 11591435, 8528251

3. Fatty-Acid- Coenzyme A Ligase, EC 6.2.1.3
   ATP + CoA + pristanic acid → AMP + PPi + Pristanoyl Coenzyme A  (cytosol)
   Genes: Slc27a2
   Evidence: PMID 11591435

4. RE3079, EC 1.14.13.30
   ATP + CoA + pristanic acid ⇌ AMP + PPi + (2R)-pristanoyl-CoA  (cytosol)
   Evidence: PMID 11356164

5. Transport into the Mitochondria (Carnitine)
   eicosanoylcarnitine [cytosol] ⇌ eicosanoylcarnitine [mitochondria]
   Genes: Slc25a20

6. C160 Transport into the Mitochondria
   L-palmitoylcarnitine [cytosol] ⇌ L-palmitoylcarnitine [mitochondria]
   Genes: Slc25a20
   Evidence: PMID 14598172

7. C161 Transport into the Mitochondria, EC 2.3.1.21
   palmitoleoyl-carnitine [cytosol] ⇌ palmitoleoyl-carnitine [mitochondria]
   Genes: Slc25a20

8. C180 Transport into the Mitochondria
   stearoylcarnitine [cytosol] ⇌ stearoylcarnitine [mitochondria]
   Genes: Slc25a20
   Evidence: PMID 14598172

9. Arachidonic Acid Transport into the Mitochondria
   arachidonyl-carnitine [cytosol] ⇌ arachidonyl-carnitine [mitochondria]
   Genes: Slc25a20
   Evidence: PMID 14598172

10. C226 Transport into the Mitochondria
   docosahexaenoylcarnitine [cytosol] ⇌ docosahexaenoylcarnitine [mitochondria]
   Evidence: PMID 14598172

11. Transport into the Mitochondria (Carnitine)
   (7Z,10Z,13Z,16Z,19Z)-docosapentaenoylcarnitine [cytosol] ⇌ (7Z,10Z,13Z,16Z,19Z)-docosapentaenoylcarnitine [mitochondria]
   Genes: Slc25a20

12. Transport into the Mitochondria (Carnitine), EC 3.5.4.12
   (4Z,7Z,10Z,13Z,16Z)-docosapentaenoylcarnitine [cytosol] ⇌ (4Z,7Z,10Z,13Z,16Z)-docosapentaenoylcarnitine [mitochondria]
   Genes: Slc25a20

13. Transport into the Mitochondria (Carnitine)
   eicosatrienoylcarnitine [cytosol] ⇌ eicosatrienoylcarnitine [mitochondria]
   Genes: Slc25a20

14. Transport of 2, 6 Dimethylheptanoyl Carnitine, Mitochondrial, EC 2.5.1.1
   2,6-dimethylheptanoyl-carnitine [cytosol] ⇌ 2,6-dimethylheptanoyl-carnitine [mitochondria]

15. 4, 8 Dimethylnonanoyl Carnitine Transport, Mitochondrial, EC 2.3.1.21
   4,8-dimethylnonanoylcarnitine [cytosol] ⇌ 4,8-dimethylnonanoylcarnitine [mitochondria]
   Evidence: PMID 9299016, 9819701

16. Transport of 8Z,11Z,14Z,17Z-Eicosatetraenoylcarnitine, Mitochondrial
   (8Z,11Z,14Z,17Z)-eicosatetraenoylcarnitine [cytosol] ⇌ (8Z,11Z,14Z,17Z)-eicosatetraenoylcarnitine [mitochondria]
   Genes: Slc25a20

17. Fatty-Acyl-Acp Hydrolase, EC 3.1.2.14
   H2O + Cis-Tetradec-7-Enoyl-[Acyl-Carrier Protein] (N-C14:1) ⇌ (9E)-tetradecenoic acid + [ACP] + H+  (cytosol)
   Genes: Olah
   Evidence: PMID 9159116

18. Fatty-Acyl-Acp Hydrolase, EC 3.1.2.14
   H2O + Cis-Hexadec-9-Enoyl-[Acyl-Carrier Protein] (N-C16:1) ⇌ [ACP] + H+ + palmitolate  (cytosol)
   Genes: Olah
   Evidence: PMID 9159116

19. Fatty-Acyl-Acp Hydrolase, EC 3.1.2.14
   H2O + Octadecanoyl-ACP (N-C18:0ACP) ⇌ [ACP] + H+ + stearate  (cytosol)
   Genes: Olah
   Evidence: PMID 9159116

20. Fatty-Acyl-Acp Hydrolase, EC 3.1.2.14
   H2O + Cis-Octadec-11-Enoyl-[Acyl-Carrier Protein] (N-C18:1) ⇌ [ACP] + H+ + oleate  (cytosol)
   Genes: Olah
   Evidence: PMID 9159116

21. Fatty-Acyl-Acp Hydrolase, EC 3.1.2.14
   H2O + Linoleic Acid ACP (All Cis) ⇌ [ACP] + H+ + linoleate  (cytosol)
   Evidence: PMID 9159116

22. Fatty-Acyl-Acp Hydrolase, EC 3.1.2.14
   H2O + Linoelaidic Acid ACP (All Trans) ⇌ (6Z,9Z)-octadecadienoic acid + [ACP] + H+  (cytosol)
   Evidence: PMID 9159116

23. Fatty-Acyl-Acp Hydrolase, EC 3.1.2.14
   H2O + Octadecynoyl-ACP (N-C18:2ACP) ⇌ [ACP] + H+ + Octadecadienoate (N-C18:2)  (cytosol)
   Genes: Olah
   Evidence: PMID 9159116

24. Long-Chain-Fatty-Acid---Coa Ligase, EC 6.2.1.3
   ATP + CoA + palmitolate → AMP + PPi + (2E)-hexadecenoyl-CoA  (cytosol)
   Genes: Acsl1 or Acsl6 or Acsbg2 or Acsl5 or Slc27a2 or Acsl4 or Acsl3
   Evidence: PMID 8584017

25. Carnitine O-Palmitoyltransferase, EC 2.3.1.21
   L-carnitine + (2E)-hexadecenoyl-CoA ⇌ CoA + hexadecenoylcarnitine(9)  (cytosol)
   Genes: Cpt1c or Cpt1a or Cpt1b

26. C161 Transport into the Mitochondria, EC 2.3.1.21
   hexadecenoylcarnitine(9) [cytosol] ⇌ hexadecenoylcarnitine(9) [mitochondria]
   Genes: Slc25a20

27. C161 Transport into the Mitochondria, EC 2.3.1.21
   CoA + hexadecenoylcarnitine(9) ⇌ (2E)-hexadecenoyl-CoA + L-carnitine  (mitochondria)
   Genes: Cpt2

28. Beta Oxidation Fatty Acid, EC 4.2.1.74
   (2E)-hexadecenoyl-CoA + 4 CoA + 3 FAD + 4 H2O + 4 NAD+ → 4 acetyl-CoA + 3 FADH2 + 4 H+ + 4 NADH + octanoyl-CoA  (mitochondria)
   Genes: Acads or Acadm

29. Acetyl Coenzyme A C-Acyltransferase, EC 2.3.1.16
   CoA + 3-Oxo-Cis-8-Tetradecenoyl Coenzyme A ⇌ acetyl-CoA + Cis-6-Dodecenoyl Coenzyme A  (mitochondria)
   Genes: Hadha or Acaa2 or Hadhb
   Evidence: PMID 10407780, 7775433

30. Acyl Coenzyme A Oxidase, EC 1.3.3.6
   O2 + Cis-6-Dodecenoyl Coenzyme A → H2O2 + trans,cis-lauro-2,6-dienoyl-CoA  (mitochondria)
   Genes: Acox1
   Evidence: PMID 11356164, 7775433

31. Beta Oxidation of Med/Long Chain Fatty Acid, EC 1.3.99.3
   3 CoA + 3 FAD + 3 H2O + 3 NAD+ + octanoyl-CoA → 4 acetyl-CoA + 3 FADH2 + 3 H+ + 3 NADH  (mitochondria)
   Genes: Acads or Acadm
   Evidence: PMID 2565344, 3035565

32. Trans-Oct-2-Enoyl Coenzyme A Reductase, EC 1.3.1.38
   NADP+ + octanoyl-CoA ⇌ (2E)-octenoyl-CoA + H+ + NADPH  (mitochondria)
   Genes: Pecr or Mecr
   Evidence: PMID 12654921

33. Acyl-CoA Oxidase, EC 1.3.3.6
   octanoyl-CoA + ubiquinone → (2E)-octenoyl-CoA + ubiquinol  (mitochondria)
   Genes: Acox1 or Acox3
   Evidence: PMID 17603022, 1774065, 3597357, 6240978, 7876265

34. Fatty Acid Beta Oxidation (C8->C6), Mitochondrial
   CoA + FAD + H2O + NAD+ + octanoyl-CoA → acetyl-CoA + FADH2 + H+ + hexanoyl-CoA + NADH  (mitochondria)
   Genes: Echs1 and Hadh and Acaa2 and Acadm
   Evidence: PMID 20195903, 20490924

35. Trans-Hex-2-Enoyl Coenzyme A Reductase, EC 1.3.1.38
   (2E)-hexenoyl-CoA + H+ + NADPH ⇌ hexanoyl-CoA + NADP+  (mitochondria)
   Genes: Pecr or Mecr
   Evidence: PMID 12654921

36. Acyl-CoA Oxidase, EC 1.3.3.6
   hexanoyl-CoA + ubiquinone → (2E)-hexenoyl-CoA + ubiquinol  (mitochondria)
   Genes: Acox1 or Acox3
   Evidence: PMID 17603022, 1774065, 3597357, 6240978, 7876265

37. Fatty Acid Beta Oxidation (C6:1->C4:0), Mitochondrial
   (2E)-hexenoyl-CoA + CoA + H2O + NAD+ → acetyl-CoA + butyryl-CoA + H+ + NADH  (mitochondria)
   Genes: Echs1 and Hadh and Acaa2
   Evidence: PMID 20195903, 20490924

38. Fatty Acid Beta Oxidation (C4->C2), Mitochondrial
   butyryl-CoA + CoA + FAD + H2O + NAD+ → 2 acetyl-CoA + FADH2 + H+ + NADH  (mitochondria)
   Genes: Echs1 and Hadh and Acads and Acaa2
   Evidence: PMID 20195903, 20490924

39. Fatty Acid Beta Oxidation (C6->C4), Mitochondrial
   CoA + FAD + H2O + hexanoyl-CoA + NAD+ → acetyl-CoA + butyryl-CoA + FADH2 + H+ + NADH  (mitochondria)
   Genes: Echs1 and Hadh and Acaa2 and Acadm
   Evidence: PMID 20195903, 20490924

40. Acyl-Coenzyme A Hydrolase, Mitochondrial
   H2O + hexanoyl-CoA → CoA + H+ + Hexanoate (N-C6:0)  (mitochondria)

41. Trans-Hexadec-2-Enoyl Coenzyme A Reductase, EC 1.3.1.38
   NADP+ + palmitoyl-CoA ⇌ (2E)-hexadecenoyl-CoA + H+ + NADPH  (mitochondria)
   Genes: Pecr or Mecr
   Evidence: PMID 12654921

42. Transport of Octadecenoyl Coenzyme A into Mitochondrial Matrix, EC 2.3.1.21
   CoA + octadecenoylcarnitine(5) ⇌ L-carnitine + oleoyl-CoA  (mitochondria)
   Genes: Cpt2
   Evidence: PMID 1528846, 1988962

43. Carnitine Transferase, EC 2.6.1.1
   (9E)-octadecenoylcarnitine + CoA ⇌ (2E)-octadecenoyl-CoA + L-carnitine  (mitochondria)
   Genes: Cpt2

44. Beta Oxidation Fatty Acid, EC 4.2.1.74
   (2E)-octadecenoyl-CoA + 5 CoA + 4 FAD + 5 H2O + 5 NAD+ → 5 acetyl-CoA + 4 FADH2 + 5 H+ + 5 NADH + octanoyl-CoA  (mitochondria)
   Genes: Acads or Acadm

45. Carnitine Transferase
   CoA + hexacosanoylcarnitine ⇌ L-carnitine + hexacosanoyl-CoA  (mitochondria)
   Genes: Cpt2

46. Transport into the Mitochondria (Carnitine)
   CoA + tetracosanoylcarnitine ⇌ L-carnitine + tetracosanoyl-CoA  (mitochondria)
   Genes: Cpt2

47. Carnitine Transferase
   CoA + Alpha-Linolenyl Carnitine ⇌ L-carnitine + linolenoyl-CoA  (mitochondria)
   Genes: Cpt2

48. Carnitine Transferase, EC 2.1.1.28
   CoA + (15Z)-tetracosenoylcarnitine ⇌ L-carnitine + (15Z)-tetracosenoyl-CoA  (mitochondria)
   Genes: Cpt2

49. Carnitine Transferase
   CoA + (9Z,12Z,15Z,18Z,21Z)-tetracosapentaenoylcarnitine ⇌ L-carnitine + (9Z,12Z,15Z,18Z,21Z)-tetracosapentaenoyl-CoA  (mitochondria)
   Genes: Cpt2

50. Carnitine Transferase
   CoA + (6Z,9Z,12Z,15Z,18Z)-tetracosapentaenoylcarnitine ⇌ L-carnitine + (6Z,9Z,12Z,15Z,18Z)-tetracosapentaenoyl-CoA  (mitochondria)
   Genes: Cpt2

51. Carnitine Transferase, EC 3.6.1.15
   CoA + (9Z,12Z,15Z,18Z)-tetracosatetraenoylcarnitine ⇌ L-carnitine + (9Z,12Z,15Z,18Z)-tetracosatetraenoyl-CoA  (mitochondria)
   Genes: Cpt2

52. Active Transport
   L-carnitine [mitochondria] + propanoyl-CoA [cytosol] ⇌ L-carnitine [cytosol] + propanoyl-CoA [mitochondria]
   Evidence: PMID 12133002, 4475632, 5810070

53. Transport of Octadecenoyl Coenzyme A into Mitochondrial Matrix, EC 2.3.1.21
   L-carnitine + oleoyl-CoA ⇌ CoA + octadecenoylcarnitine(5)  (cytosol)
   Genes: Cpt1c or Cpt1a or Cpt1b
   Evidence: PMID 1988962

54. C181 Transport into the Mitochondria, EC 2.3.1.21
   octadecenoylcarnitine(5) [cytosol] ⇌ octadecenoylcarnitine(5) [mitochondria]
   Genes: Slc25a20
   Evidence: PMID 14598172

55. Carnitine Octadecenoyl Transferase
   CoA + octadecenoylcarnitine(5) ⇌ L-carnitine + oleoyl-CoA  (cytosol)
   Evidence: PMID 21749716

56. Carnitine O-Palmitoyltransferase, EC 2.3.1.21
   (2E)-octadecenoyl-CoA + L-carnitine ⇌ (9E)-octadecenoylcarnitine + CoA  (cytosol)
   Genes: Cpt1c or Cpt1a or Cpt1b

57. Transport of (9E)-Octadecenoylcarnitine, Mitochondrial, EC 2.3.1.21
   (9E)-octadecenoylcarnitine [cytosol] ⇌ (9E)-octadecenoylcarnitine [mitochondria]
   Genes: Slc25a20

58. Carnitine O-Palmitoyltransferase, EC 2.3.1.21
   L-carnitine + linolenoyl-CoA ⇌ CoA + Alpha-Linolenyl Carnitine  (cytosol)
   Genes: Cpt1c or Cpt1a or Cpt1b

59. Transport into the Mitochondria (Carnitine)
   Alpha-Linolenyl Carnitine [cytosol] ⇌ Alpha-Linolenyl Carnitine [mitochondria]
   Genes: Slc25a20

60. Production of Decanoylcarnitine
   decanoyl-CoA + L-carnitine ⇌ CoA + Decanoyl Carnitine  (cytosol)
   Genes: Cpt1c or Cpt1a or Cpt1b
   Evidence: PMID 18767270, 18075239

61. Transport of Decanoyl Carnitine into Extra Cellular Space
   Decanoyl Carnitine [cytosol] → Decanoyl Carnitine [extracellular]

62. Production of Decenoylcarnitine
   L-carnitine + Decenoyl Coenzyme A ⇌ CoA + Decenoyl Carnitine  (cytosol)
   Genes: Cpt1c or Cpt1a or Cpt1b
   Evidence: PMID 7551818

63. Transport of Decenoyl Carnitine into Extra Cellular Space
   Decenoyl Carnitine [cytosol] → Decenoyl Carnitine [extracellular]

64. Production of Decadienoylcarnitine
   L-carnitine + Decadienoyl Coenzyme A ⇌ CoA + Decadienoyl Carnitine  (cytosol)
   Genes: Cpt1c or Cpt1a or Cpt1b
   Evidence: PMID 19578400

65. Transport of Decadienoyl Carnitine into the Extra Cellular Space
   Decadienoyl Carnitine [cytosol] → Decadienoyl Carnitine [extracellular]
   Evidence: PMID 21215187

66. Production of Sebacoylcarnitine
   L-carnitine + Sebacoyl Coenzyme A ⇌ CoA + Sebacoyl Carnitine  (cytosol)
   Genes: Cpt1c or Cpt1a or Cpt1b
   Evidence: PMID 20173117

67. Transport of Sebacoyl Carnitine into Cytosol
   Sebacoyl Carnitine [peroxisome] ⇌ Sebacoyl Carnitine [cytosol]
   Genes: Slc25a20

68. Transport of Sebacoyl Carnitine into Extra Cellular Space
   Sebacoyl Carnitine [cytosol] → Sebacoyl Carnitine [extracellular]
   Evidence: PMID 6959231, 3119938

69. Production of 3-Ohdecanoylcarnitinec
   L-carnitine + (S)-hydroxydecanoyl-CoA ⇌ CoA + 3-Hydroxydecanoylcarnitine  (cytosol)
   Genes: Cpt1c or Cpt1a or Cpt1b

70. Transport of 3-Hydroxydecanoyl Carnitine into Extra Cellular Space
   3-Hydroxydecanoylcarnitine [cytosol] → 3-Hydroxydecanoylcarnitine [extracellular]

71. Production of Dodecanoylcarnitine
   lauroyl-CoA + L-carnitine ⇌ CoA + Lauroyl Carnitine  (cytosol)
   Genes: Cpt1c or Cpt1a or Cpt1b
   Evidence: PMID 12828998, 9498103, 3955080

72. Transport of Lauroyl Carnitine into Extra Cellular Space
   Lauroyl Carnitine [cytosol] → Lauroyl Carnitine [extracellular]
   Evidence: PMID 12828998, 9498103

73. Production of Dodecenoylcarnitine
   L-carnitine + (2E)-dodecenoyl-CoA ⇌ CoA + Dodecenoyl Carnitine  (cytosol)
   Genes: Cpt1c or Cpt1a or Cpt1b
   Evidence: PMID 18678604

74. Transport of Dodecenoyl Carnitine into Extra Cellular Space
   Dodecenoyl Carnitine [cytosol] → Dodecenoyl Carnitine [extracellular]

75. Production of 3-Ohdodecanoylcarnitinec
   L-carnitine + (S)-3-hydroxydodecanoyl-CoA ⇌ CoA + 3-Hydroxydodecanoylcarnitine  (cytosol)
   Genes: Cpt1c or Cpt1a or Cpt1b

76. Transport of 3-Hydroxydodecanoyl Carnitine into Extra Cellular Space
   3-Hydroxydodecanoylcarnitine [cytosol] → 3-Hydroxydodecanoylcarnitine [extracellular]

77. Production of Myristoylcarnitine
   L-carnitine + myristoyl-CoA ⇌ CoA + tetradecanoylcarnitine  (cytosol)
   Genes: Cpt1c or Cpt1a or Cpt1b
   Evidence: PMID 19137688, 15653102, 12403251

78. Production of Tetradecenoylcarnitine
   L-carnitine + Tetradecenoyl Coenzyme A ⇌ CoA + Tetradecenoyl Carnitine  (cytosol)
   Genes: Cpt1c or Cpt1a or Cpt1b
   Evidence: PMID 19327992, 18670371, 15466478, 11433098

79. Transport of Tetradecenoyl Carnitine into Extra Cellular Space
   Tetradecenoyl Carnitine [cytosol] → Tetradecenoyl Carnitine [extracellular]

80. Production of 3-Hydroxytetradecenoyl Carnitine
   L-carnitine + 3-Hydroxy Tetradecenoyl-7 Coenzyme A ⇌ CoA + 3-Hydroxy Tetradecenoyl-7-Carnitine  (cytosol)
   Genes: Cpt1c or Cpt1a or Cpt1b
   Evidence: PMID 21281499

81. Excretion of 3-Hydroxy Tetradecenoyl-7-Carnitine
   3-Hydroxy Tetradecenoyl-7-Carnitine [cytosol] → 3-Hydroxy Tetradecenoyl-7-Carnitine [extracellular]
   Evidence: PMID 21281499

82. Production of Tetradecadienoylcarnitine
   L-carnitine + Tetradecadienoyl Coenzyme A ⇌ CoA + Tetradecadienoyl Carnitine  (cytosol)
   Genes: Cpt1c or Cpt1a or Cpt1b
   Evidence: PMID 11433098

83. Transport of Tetradecadienoyl Carnitine into Extra Cellular Space
   Tetradecadienoyl Carnitine [cytosol] → Tetradecadienoyl Carnitine [extracellular]

84. Production of 3-Hydroxytetradeca Dienoyl Carnitine
   L-carnitine + 3-Hydroxy Trans5,8Tetradecadienoyl Coenzyme A ⇌ CoA + 3-Hydroxy Trans5,8Tetradecadienoyl Carnitine  (cytosol)
   Genes: Cpt1c or Cpt1a or Cpt1b
   Evidence: PMID 21281499

85. Excretion of 3-Hydroxy Trans5,8Tetradecadienoyl Carnitine
   3-Hydroxy Trans5,8Tetradecadienoyl Carnitine [cytosol] → 3-Hydroxy Trans5,8Tetradecadienoyl Carnitine [extracellular]
   Evidence: PMID 21281499

86. Production of 3-Hydroxytetradecanoylcarnitine
   L-carnitine + (S)-3-hydroxytetradecanoyl-CoA ⇌ CoA + 3-Hydroxy-Tetradecanoyl Carnitine  (cytosol)
   Genes: Cpt1c or Cpt1a or Cpt1b

87. Transport of 3-Hydroxy-Tetradecanoyl Carnitine into Extra Cellular Space
   3-Hydroxy-Tetradecanoyl Carnitine [cytosol] → 3-Hydroxy-Tetradecanoyl Carnitine [extracellular]
   Evidence: PMID 20583174

88. Production of 3-Hydroxyhexadecenoylcarnitine
   L-carnitine + 3-Hydroxyhexadecenoyl Coenzyme A ⇌ CoA + 3-Hydroxyhexadecenoylcarnitine  (cytosol)
   Genes: Cpt1c or Cpt1a or Cpt1b

89. Transport of 3-Hydroxyhexadecenoyl Carnitine into Extra Cellular Space
   3-Hydroxyhexadecenoylcarnitine [cytosol] → 3-Hydroxyhexadecenoylcarnitine [extracellular]

90. Production of 3-Hydroxy Hexadecadienoyl Carnitine
   L-carnitine + 3-Hydroxy Trans7,10-Hexadecadienoyl Coenzyme A ⇌ CoA + 3-Hydroxy Trans7,10-Hexadecadienoyl Carnitine  (cytosol)
   Genes: Cpt1c or Cpt1a or Cpt1b
   Evidence: PMID 21281499

91. Excretion of 3-Hydroxy Trans7,10-Hexadecadienoyl Carnitine
   3-Hydroxy Trans7,10-Hexadecadienoyl Carnitine [cytosol] → 3-Hydroxy Trans7,10-Hexadecadienoyl Carnitine [extracellular]
   Evidence: PMID 21281499

92. Production of Hexadecanedioylcarnitine
   L-carnitine + Hexadecanedioyl Coenzyme A ⇌ CoA + Hexadecanedioic Acid Mono-L-Carnitine Ester  (cytosol)
   Genes: Cpt1c or Cpt1a or Cpt1b
   Evidence: PMID 20173117

93. Transport of Hexadecanedioic Acid Mono-L-Carnitine Ester into Extra Cellular Space
   Hexadecanedioic Acid Mono-L-Carnitine Ester [cytosol] → Hexadecanedioic Acid Mono-L-Carnitine Ester [extracellular]

94. Production of 3-Hydroxyhexadecanoylcarnitinec
   L-carnitine + 3-Hydroxyhexadecanoyl Coenzyme A ⇌ CoA + 3-Hydroxyhexadecanoylcarnitine  (cytosol)
   Genes: Cpt1c or Cpt1a or Cpt1b

95. Transport of 3-Hydroxyhexadecanoyl Carnitine into Extra Cellular Space
   3-Hydroxyhexadecanoylcarnitine [cytosol] → 3-Hydroxyhexadecanoylcarnitine [extracellular]

96. Production of 3-Hydroxyoctadecenoylcarnitinec
   L-carnitine + 3-Hydroxyoctadecenoyl Coenzyme A ⇌ CoA + 3-Hydroxy-Octadecenoyl Carnitine  (cytosol)
   Genes: Cpt1c or Cpt1a or Cpt1b

97. Transport of 3-Hydroxy-Octadecenoyl Carnitine into Extra Cellular Space
   3-Hydroxy-Octadecenoyl Carnitine [cytosol] → 3-Hydroxy-Octadecenoyl Carnitine [extracellular]

98. Production of 3-Hydroxyoctadecadienoylcarnitine
   L-carnitine + 3-Hydroxyoctadecadienoyl Coenzyme A ⇌ CoA + 3-Hydroxyoctadecadienoylcarnitine  (cytosol)
   Genes: Cpt1c or Cpt1a or Cpt1b

99. Transport of 3-Hydroxyoctadecadienoyl Carnitine into Extra Cellular Space
   3-Hydroxyoctadecadienoylcarnitine [cytosol] → 3-Hydroxyoctadecadienoylcarnitine [extracellular]

100. Production of 3-Hydroxyoctadecanoylcarnitine
   L-carnitine + (S)-3-Hydroxyoctadecanoyl Coenzyme A ⇌ CoA + 3-Hydroxyoctadecanoyl Carnitine  (cytosol)
   Genes: Cpt1c or Cpt1a or Cpt1b
   Evidence: PMID 7977144

101. Transport of 3-Hydroxyoctadecanoyl Carnitine into Extra Cellular Space
   3-Hydroxyoctadecanoyl Carnitine [cytosol] → 3-Hydroxyoctadecanoyl Carnitine [extracellular]

102. Production of 3-Hydroxybytyryl Carnitinec
   L-carnitine + (R)-3-hydroxybutanoyl-CoA ⇌ CoA + 3-Hydroxy Butyryl Carnitine  (cytosol)
   Genes: Cpt1c or Cpt1a or Cpt1b
   Evidence: PMID 17442642

103. Transport of 3-Hydroxy Butyryl Carnitine into Extra Cellular Space
   3-Hydroxy Butyryl Carnitine [cytosol] → 3-Hydroxy Butyryl Carnitine [extracellular]
   Evidence: PMID 20157782, 11489939

104. Production of Isovalerylcarnitine
   L-carnitine + isovaleryl-CoA ⇌ CoA + Isovaleryl Carnitine  (cytosol)
   Genes: Cpt1c or Cpt1a or Cpt1b
   Evidence: PMID 20807522, 20591710

105. Transport of Isovaleryl Carnitine into the Extra Cellular Space
   Isovaleryl Carnitine [cytosol] → Isovaleryl Carnitine [extracellular]

106. Production of Tiglylcarnitine
   L-carnitine + tiglyl-CoA ⇌ CoA + Tiglyl Carnitine  (cytosol)
   Genes: Cpt1c or Cpt1a or Cpt1b
   Evidence: PMID 8930414, 14518824

107. Transport of Tiglyl Carnitine into the Extra Cellular Fluid
   Tiglyl Carnitine [cytosol] → Tiglyl Carnitine [extracellular]
   Evidence: PMID 20157782

108. Production of Hexanoylcarnitine
   hexanoyl-CoA + L-carnitine ⇌ CoA + Hexanoyl Carnitine  (cytosol)
   Genes: Cpt1c or Cpt1a or Cpt1b
   Evidence: PMID 8214594, 8496747, 8491807

109. Transport of Hexanoyl Carnitine into the Extra Cellular Fluid
   Hexanoyl Carnitine [cytosol] → Hexanoyl Carnitine [extracellular]

110. Production of Adipoylcarnitine
   L-carnitine + Adipoyl Coenzyme A ⇌ CoA + Adipoyl Carnitine  (cytosol)
   Genes: Cpt1c or Cpt1a or Cpt1b

111. Transport of Adipoyl Carnitine into Cytosol
   Adipoyl Carnitine [peroxisome] ⇌ Adipoyl Carnitine [cytosol]
   Genes: Slc25a20

112. Transport of Adipoyl Carnitine into the Extra Cellular Fluid
   Adipoyl Carnitine [cytosol] → Adipoyl Carnitine [extracellular]

113. Production of Ocetenoylcarnitine
   L-carnitine + Octenoyl Coenzyme A ⇌ CoA + Octenoyl Carnitine  (cytosol)
   Genes: Cpt1c or Cpt1a or Cpt1b

114. Transport of Octenoyl Carnitine into the Extra Cellular Space
   Octenoyl Carnitine [cytosol] → Octenoyl Carnitine [extracellular]

115. Production of Suberylcarnitine
   L-carnitine + Suberyl Coenzyme A ⇌ CoA + Suberyl Carnitine  (cytosol)
   Genes: Cpt1c or Cpt1a or Cpt1b

116. Transport of Suberyl Carnitine into the Extra Cellular Space
   Suberyl Carnitine [cytosol] → Suberyl Carnitine [extracellular]
   Evidence: PMID 6959231

117. Transport of Suberyl Carnitine into Cytosol
   Suberyl Carnitine [peroxisome] ⇌ Suberyl Carnitine [cytosol]
   Genes: Slc25a20

118. Formation of Dodecanedioyl Carnitine
   L-carnitine + Dodecanedioyl Coenzyme A ⇌ CoA + Dodecanedioyl Carnitine  (cytosol)
   Genes: Cpt1c or Cpt1a or Cpt1b

119. Excretion of Dodecanedioyl Carnitine
   Dodecanedioyl Carnitine [cytosol] → Dodecanedioyl Carnitine [extracellular]

120. Transport of Dodecanedioyl Carnitine into Cytosol
   Dodecanedioyl Carnitine [peroxisome] ⇌ Dodecanedioyl Carnitine [cytosol]
   Genes: Slc25a20

121. Malonylcoa->Malonylcarnitine
   L-carnitine + malonyl-CoA ⇌ CoA + Malonyl Carnitine  (cytosol)
   Genes: Cpt1c or Cpt1a or Cpt1b
   Evidence: PMID 12651823, 18192268

122. Transport of Malonyl Carnitine into Extra Cellular Space
   Malonyl Carnitine [cytosol] → Malonyl Carnitine [extracellular]

123. Succ->C4Dcc
   L-carnitine + succinyl-CoA ⇌ CoA + Succinyl Carnitine  (cytosol)
   Genes: Cpt1c or Cpt1a or Cpt1b
   Evidence: PMID 15060085

124. Transport of Succinyl Carnitine into Cytosol
   Succinyl Carnitine [peroxisome] ⇌ Succinyl Carnitine [cytosol]
   Genes: Slc25a20

125. Transport of Succinyl Carnitine into the Extra Cellular Space
   Succinyl Carnitine [cytosol] → Succinyl Carnitine [extracellular]

126. Production of Glutaryl Carnitine
   H+ + L-carnitine + glutaryl-CoA ⇌ CoA + Glutaryl Carnitine  (cytosol)
   Genes: Cpt1c or Cpt1a or Cpt1b
   Evidence: PMID 16602100

127. Transport of Glutaryl Carnitine into the Extra Cellular Fluid
   Glutaryl Carnitine [cytosol] → Glutaryl Carnitine [extracellular]

128. (3-Hydroxyisovalerylcoa->3-Hydroxyisovalerylcarnitine)
   L-carnitine + 3-Hydroxyisovaleryl Coenzyme A ⇌ CoA + 3-Hydroxy-Isovaleryl Carnitine  (cytosol)
   Genes: Cpt1c or Cpt1a or Cpt1b

129. Transport of 3-Hydroxy-Isovaleryl Carnitine into Extra Cellular Space
   3-Hydroxy-Isovaleryl Carnitine [cytosol] → 3-Hydroxy-Isovaleryl Carnitine [extracellular]

130. Transport of 11-Octadecenoyl Carnitine into the Mitochondrial Matrix
   L-carnitine + 11-Octadecenoyl Coenzyme A ⇌ CoA + 11-Octadecenoyl Carnitine  (cytosol)
   Genes: Cpt1c or Cpt1a or Cpt1b

131. Transport of 11-Octadecenoyl Carnitine into the Mitochondrial Matrix
   11-Octadecenoyl Carnitine [cytosol] ⇌ 11-Octadecenoyl Carnitine [mitochondria]
   Genes: Slc25a20

132. Transport of 11-Octadecenoyl Carnitine into the Mitochondrial Matrix
   CoA + 11-Octadecenoyl Carnitine ⇌ L-carnitine + 11-Octadecenoyl Coenzyme A  (mitochondria)
   Genes: Cpt2

133. Transport of Octadecenoyl Coenzyme A into Mitochondrial Matrix
   CoA + Octadecenoyl Carnitine (Hypothetical, Position Of Double Bond Unknown) ⇌ L-carnitine + Octadecenoyl Coenzyme A  (mitochondria)
   Genes: Cpt2

134. Fatty Acid Beta Oxidation (C18:1->C18:1Oh), Mitochondrial
   FAD + H2O + Octadecenoyl Coenzyme A → FADH2 + 3-Hydroxyoctadecenoyl Coenzyme A  (mitochondria)
   Genes: Acadvl and Hadha
   Evidence: PMID 9510849

135. Transport of 3-Hydroxyoctadecenoylcoa from Mitochondria into the Cytosol
   3-Hydroxyoctadecenoyl Coenzyme A [mitochondria] ⇌ 3-Hydroxyoctadecenoyl Coenzyme A [cytosol]
   Genes: Dbi
   Evidence: PMID 20511713, 11859412, 16908521, 8001684

136. Beta Oxidation Fatty Acid, EC 4.2.1.74
   5 CoA + 4 FAD + 5 H2O + 5 NAD+ + 11-Octadecenoyl Coenzyme A → 5 acetyl-CoA + 4 FADH2 + 5 H+ + 5 NADH + octanoyl-CoA  (mitochondria)
   Genes: Acads or Acadm

137. Fatty Acid Beta Oxidation (C18:1->C16:1), Mitochondrial
   CoA + FAD + H2O + NAD+ + 11-Octadecenoyl Coenzyme A → acetyl-CoA + FADH2 + H+ + NADH + palmitoleoyl-CoA  (mitochondria)
   Genes: Acadvl and Hadha and Hadhb
   Evidence: PMID 20195903, 20490924

138. Beta Oxidation Fatty Acid, EC 4.2.1.74
   4 CoA + 3 FAD + 4 H2O + 4 NAD+ + palmitoleoyl-CoA → 4 acetyl-CoA + 3 FADH2 + 4 H+ + 4 NADH + octanoyl-CoA  (mitochondria)
   Genes: Acads or Acadm

139. Fatty Acid Beta Oxidation (C16:1->C14:1), Mitochondrial
   CoA + FAD + H2O + NAD+ + palmitoleoyl-CoA → acetyl-CoA + FADH2 + H+ + NADH + 7-Tetradecenoyl Coenzyme A  (mitochondria)
   Genes: Acadvl and Hadha and Hadhb
   Evidence: PMID 20195903, 20490924

140. Fatty Acid Beta Oxidation (C14:1->C12:1), Mitochondrial
   CoA + FAD + H2O + NAD+ + 7-Tetradecenoyl Coenzyme A → acetyl-CoA + FADH2 + H+ + NADH + 5-Dodecenoyl Coenzyme A  (mitochondria)
   Genes: Acadvl and Hadha and Hadhb
   Evidence: PMID 20195903, 20490924

141. Fatty Acid Beta Oxidation (C12:1->C10:1), Mitochondrial
   CoA + FAD + H2O + NAD+ + 5-Dodecenoyl Coenzyme A → acetyl-CoA + FADH2 + H+ + NADH + trans-3-decenoyl-CoA  (mitochondria)
   Genes: Echs1 and Hadh and Acaa2 and Acadm
   Evidence: PMID 20195903, 20490924

142. Fatty Acid Beta Oxidation (C14:1->C14:1Oh), Mitochondrial
   FAD + H2O + 7-Tetradecenoyl Coenzyme A → FADH2 + 3-Hydroxy Tetradecenoyl-7 Coenzyme A  (mitochondria)
   Genes: Acadvl and Hadha
   Evidence: PMID 21281499

143. Transport of 3-Hydroxytetradecenoyl Coenzyme A from Mitochondria into Cytosol
   3-Hydroxy Tetradecenoyl-7 Coenzyme A [mitochondria] ⇌ 3-Hydroxy Tetradecenoyl-7 Coenzyme A [cytosol]
   Genes: Dbi
   Evidence: PMID 20511713, 11859412, 16908521, 8001684

144. Production of 3-Hydroxyhexadecenoylcoa
   FAD + H2O + palmitoleoyl-CoA → FADH2 + 3-Hydroxyhexadecenoyl Coenzyme A  (mitochondria)
   Genes: Acadvl and Hadha
   Evidence: PMID 9510849

145. Transport of 3-Hydroxyhexadecenoylcoa from Mitochondria into the Cytosol
   3-Hydroxyhexadecenoyl Coenzyme A [mitochondria] ⇌ 3-Hydroxyhexadecenoyl Coenzyme A [cytosol]
   Genes: Dbi
   Evidence: PMID 20511713, 11859412, 16908521, 8001684

146. Transport of Octadecenoyl Coenzyme A into Mitochondrial Matrix
   L-carnitine + Octadecenoyl Coenzyme A ⇌ CoA + Octadecenoyl Carnitine (Hypothetical, Position Of Double Bond Unknown)  (cytosol)
   Genes: Cpt1c or Cpt1a or Cpt1b

147. Transport of Octadecenoyl Coenzyme A into Mitochondrial Matrix
   Octadecenoyl Carnitine (Hypothetical, Position Of Double Bond Unknown) [cytosol] ⇌ Octadecenoyl Carnitine (Hypothetical, Position Of Double Bond Unknown) [mitochondria]
   Genes: Slc25a20

148. Beta Oxidation of Fatty Acid, EC 4.2.1.74
   5 CoA + 2 FAD + 5 H2O + linolenoyl-CoA + 5 NAD+ → 5 acetyl-CoA + 2 FADH2 + 5 H+ + 5 NADH + octanoyl-CoA  (mitochondria)
   Genes: Acads or Acadm

149. Fatty Acid Beta Oxidation (C18:3->C16:3), Mitochondrial
   CoA + FAD + H2O + linolenoyl-CoA + NAD+ → acetyl-CoA + FADH2 + H+ + NADH + 7,10,13-Hexadecatrienoyl Coenzyme A  (mitochondria)
   Genes: Acadvl and Hadha and Hadhb
   Evidence: PMID 20195903, 20490924

150. Fatty Acid Beta Oxidation (C16:3->C14:3), Mitochondrial
   CoA + FAD + H2O + NAD+ + 7,10,13-Hexadecatrienoyl Coenzyme A → acetyl-CoA + FADH2 + H+ + NADH + 5,8,11-Tetradecatrienoyl Coenzyme A  (mitochondria)
   Genes: Acadvl and Hadha and Hadhb
   Evidence: PMID 20195903, 20490924

151. Fatty Acid Beta Oxidation (C14:3->C12:3), Mitochondrial
   CoA + FAD + H2O + NAD+ + 5,8,11-Tetradecatrienoyl Coenzyme A → acetyl-CoA + FADH2 + H+ + NADH + 3,6,9-Dodecatrienoyl Coenzyme A  (mitochondria)
   Genes: Acadvl and Hadha and Hadhb
   Evidence: PMID 20195903, 20490924

152. Isomerization (C12:3), Mitochondrial
   3,6,9-Dodecatrienoyl Coenzyme A → 2,6,9-Dodecatrienoyl Coenzyme A  (mitochondria)
   Genes: Eci1

153. Fatty Acid Beta Oxidation (C12:3->C10:2), Mitochondrial
   CoA + H2O + NAD+ + 2,6,9-Dodecatrienoyl Coenzyme A → acetyl-CoA + H+ + NADH + 4,7-Decadienoyl Coenzyme A  (mitochondria)
   Genes: Echs1 and Hadh and Acaa2
   Evidence: PMID 20195903, 20490924

154. Fatty Acid Beta Oxidation (C10:2->C10:3), Mitochondrial
   FAD + 4,7-Decadienoyl Coenzyme A → FADH2 + 2,4,7-Decatrienoyl Coenzyme A  (mitochondria)
   Genes: Acadm
   Evidence: PMID 15337167

155. Fatty Acid Beta Oxidation (C10:3->C10:2), Mitochondrial
   H+ + NADPH + 2,4,7-Decatrienoyl Coenzyme A → NADP+ + 3,7-Decadienoyl Coenzyme A  (mitochondria)
   Genes: Decr1
   Evidence: PMID 7818482

156. Isomerization (C10:2), Mitochondrial
   3,7-Decadienoyl Coenzyme A → 2,7-Decadienoyl Coenzyme A  (mitochondria)
   Genes: Eci1

157. Fatty Acid Beta Oxidation (C10:2->C8:1), Mitochondrial
   CoA + H2O + NAD+ + 2,7-Decadienoyl Coenzyme A → acetyl-CoA + H+ + NADH + 5-Octenoyl Coenzyme A  (mitochondria)
   Genes: Echs1 and Hadh and Acaa2
   Evidence: PMID 20195903, 20490924

158. Fatty Acid Beta Oxidation (C8:1->C6:1), Mitochondrial
   CoA + FAD + H2O + NAD+ + 5-Octenoyl Coenzyme A → acetyl-CoA + FADH2 + H+ + NADH + 3-Hexenoyl Coenzyme A  (mitochondria)
   Genes: Echs1 and Hadh and Acaa2 and Acadm
   Evidence: PMID 20195903, 20490924

159. Isomerization (C6:1), Mitochondrial
   3-Hexenoyl Coenzyme A → (2E)-hexenoyl-CoA  (mitochondria)
   Genes: Eci1

160. Hydrolysis of 7, 10, 13-Hexadecatrienoylcoa to 7, 10, 13-Hexadecatrienoic Acid, EC 3.1.2.2
   H2O + 7,10,13-Hexadecatrienoyl Coenzyme A → CoA + H+ + (Z,Z,Z)-7,10,13-Hexadecatrienoic Acid  (mitochondria)
   Genes: Acot13 or Acot8 or Acot2 or Acot3 or Acot7 or Acot5 or Acot1 or ENSMUSG00000113475
   Evidence: PMID 11755680

161. Beta Oxidation Fatty Acid, EC 4.2.1.74
   5 CoA + 4 FAD + 5 H2O + 5 NAD+ + oleoyl-CoA → 5 acetyl-CoA + 4 FADH2 + 5 H+ + 5 NADH + octanoyl-CoA  (mitochondria)
   Genes: Acads or Acadm

162. Fatty-Acid- Coenzyme A Ligase, EC 6.2.1.3
   ATP + CoA + elaidate ⇌ (2E)-octadecenoyl-CoA + AMP + PPi  (cytosol)
   Genes: Acsl1
   Evidence: PMID 15292367

163. Fatty-Acid- Coenzyme A Ligase, EC 6.2.1.3
   ATP + CoA + Phytanate ⇌ AMP + phytanoyl-CoA + PPi  (cytosol)
   Genes: Slc27a2

164. Fatty-Acid- Coenzyme A Ligase (Butanoate), Mitochondrial, EC 6.2.1.2
   ATP + CoA + butyrate → AMP + butyryl-CoA + PPi  (mitochondria)
   Genes: Acsm1
   Evidence: PMID 11470804, 3297476

165. Beta Oxidation of Long Chain Fatty Acid, EC 1.3.99.3
   CoA + H2O + NAD+ + 4,8-Dimethylnonanoyl Coenzyme A → acetyl-CoA + 3 H+ + NADH + 2,6-Dimethylheptanoyl Coenzyme A  (mitochondria)
   Genes: Acadm
   Evidence: PMID 9819701

166. Beta Oxidation of Long Chain Fatty Acid (Odd Chain), EC 1.3.99.3
   7 CoA + 7 FAD + 7 H2O + heptadecanoyl-CoA + 7 NAD+ → 7 acetyl-CoA + 7 FADH2 + 7 H+ + 7 NADH + propanoyl-CoA  (mitochondria)
   Genes: Acadm
   Evidence: PMID 2565344

167. Beta Oxidation of Fatty Acid, EC 4.2.1.74
   (6Z,9Z)-octadecadienoyl-CoA + 5 CoA + 3 FAD + 5 H2O + 5 NAD+ → 5 acetyl-CoA + 3 FADH2 + 5 H+ + 5 NADH + octanoyl-CoA  (mitochondria)
   Genes: Acads or Acadm

168. Beta Oxidation of Long Chain Fatty Acid, EC 4.2.1.74
   5 CoA + gamma-linolenoyl-CoA + 5 H2O + 5 NAD+ + 2 O2 → 5 acetyl-CoA + 5 H+ + 2 H2O2 + 5 NADH + octanoyl-CoA  (peroxisome)
   Genes: ((Acaa1b or Acaa1a) and Acox1 and Hsd17b4) or ((Acaa1b or Acaa1a) and Acox1 and Ehhadh)

169. Acetyl Coenzyme A C-Acyltransferase, EC 2.3.1.16
   3-oxo-all-cis-6,9,12,15,18-tetracosapentaenoyl-CoA + CoA + 2 H+ ⇌ acetyl-CoA + (7Z,10Z,13Z,16Z)-docosatetraenoyl-CoA  (peroxisome)
   Genes: Acaa1b or Acaa1a
   Evidence: PMID 11734209

170. Beta Oxidation of Long Chain Fatty Acid, EC 4.2.1.74
   CoA + H2O + NAD+ + O2 + (7Z,10Z,13Z,16Z)-docosatetraenoyl-CoA → acetyl-CoA + arachidonyl-CoA + H+ + H2O2 + NADH  (peroxisome)
   Genes: ((Acaa1b or Acaa1a) and Acox1 and Hsd17b4) or ((Acaa1b or Acaa1a) and Acox1 and Ehhadh)

171. Palmitoyl Coenzyme A:L-Carnitine O-Palmitoyltransferase, EC 2.3.1.21
   arachidonyl-CoA + L-carnitine → CoA + arachidonyl-carnitine  (peroxisome)
   Genes: Cpt1a and Cpt2
   Evidence: PMID 1735445, 1988962, 2355017, 6361812, 7892212

172. Peroxisomal Acyl Coenzyme A Thioesterase, EC 4.1.1.65
   H2O + (7Z,10Z,13Z,16Z)-docosatetraenoyl-CoA → CoA + H+ + adrenic acid  (peroxisome)
   Genes: Acot2 or Acot3 or Acot5 or Acot1 or ENSMUSG00000113475
   Evidence: PMID 10944470

173. Fatty Acid Beta Oxidation (C8->C6), Peroxisomal
   CoA + H2O + NAD+ + O2 + octanoyl-CoA → acetyl-CoA + H+ + H2O2 + hexanoyl-CoA + NADH  (peroxisome)
   Genes: (Acaa1b or Acaa1a) and Acox1 and Ehhadh and Hsd17b4
   Evidence: PMID 11411544

174. Fatty Acid Beta Oxidation (C6->C4), Peroxisomal
   CoA + H2O + hexanoyl-CoA + NAD+ + O2 → acetyl-CoA + butyryl-CoA + H+ + H2O2 + NADH  (peroxisome)
   Genes: (Acaa1b or Acaa1a) and Acox1 and Ehhadh and Hsd17b4
   Evidence: PMID 11356164

175. Acylcoa Hydrolase, Peroxisome
   H2O + hexanoyl-CoA ⇌ CoA + H+ + Hexanoate (N-C6:0)  (peroxisome)

176. Beta Oxidation of Long Chain Fatty Acid, EC 4.2.1.74
   CoA + eicosanoyl-CoA + FAD + H2O + NAD+ → acetyl-CoA + FADH2 + H+ + NADH + stearoyl-CoA  (mitochondria)
   Genes: Acads or Acadm

177. Beta Oxidation of Long Chain Fatty Acid, EC 1.3.99.3
   CoA + FAD + H2O + NAD+ + stearoyl-CoA → acetyl-CoA + FADH2 + H+ + NADH + palmitoyl-CoA  (mitochondria)
   Genes: Acads or Acadm
   Evidence: PMID 2565344, 3035565

178. Beta Oxidation of Long Chain Fatty Acid, EC 1.3.99.3
   7 CoA + 7 FAD + 7 H2O + 7 NAD+ + palmitoyl-CoA → 8 acetyl-CoA + 7 FADH2 + 7 H+ + 7 NADH  (mitochondria)
   Genes: Acads or Acadm
   Evidence: PMID 2565344, 3035565

179. Beta Oxidation of Long Chain Fatty Acid, EC 4.2.1.74
   4 CoA + 4 FAD + 4 H2O + 4 NAD+ + palmitoyl-CoA → 4 acetyl-CoA + 4 FADH2 + 4 H+ + 4 NADH + octanoyl-CoA  (mitochondria)
   Genes: Acads or Acadm

180. Palmitoyl Coenzyme A:Oxygen 2-Oxidoreductase, EC 1.3.99.3
   palmitoyl-CoA + ubiquinone → (2E)-hexadecenoyl-CoA + ubiquinol  (mitochondria)
   Genes: Acadvl or Acox1 or Acadl or Acox3 or Acadm
   Evidence: PMID 17603022, 1774065, 3597357, 6240978, 7876265

181. Fatty Acid Beta Oxidation (C16->C14), Mitochondrial
   CoA + FAD + H2O + NAD+ + palmitoyl-CoA → acetyl-CoA + FADH2 + H+ + myristoyl-CoA + NADH  (mitochondria)
   Genes: Acadvl and Hadha and Hadhb
   Evidence: PMID 20195903, 20490924

182. Beta Oxidation of Long Chain Fatty Acid, EC 1.3.99.3
   6 CoA + 6 FAD + 6 H2O + myristoyl-CoA + 6 NAD+ → 7 acetyl-CoA + 6 FADH2 + 6 H+ + 6 NADH  (mitochondria)
   Genes: Acads or Acadm
   Evidence: PMID 2565344

183. Trans-Tetradec-2-Enoyl Coenzyme A Reductase, EC 1.3.1.38
   myristoyl-CoA + NADP+ ⇌ (2E)-tetradecenoyl-CoA + H+ + NADPH  (mitochondria)
   Genes: Pecr or Mecr
   Evidence: PMID 12654921

184. Acyl-CoA Oxidase, EC 1.3.3.6
   myristoyl-CoA + ubiquinone → (2E)-tetradecenoyl-CoA + ubiquinol  (mitochondria)
   Genes: Acox1 or Acox3
   Evidence: PMID 17603022, 1774065, 3597357, 6240978, 7876265

185. Fatty Acid Beta Oxidation (C14->C12), Mitochondrial
   CoA + FAD + H2O + myristoyl-CoA + NAD+ → acetyl-CoA + FADH2 + H+ + lauroyl-CoA + NADH  (mitochondria)
   Genes: Acadvl and Hadha and Hadhb
   Evidence: PMID 20195903, 20490924

186. Trans-Dodec-2-Enoyl Coenzyme A Reductase, EC 1.3.1.38
   lauroyl-CoA + NADP+ ⇌ (2E)-dodecenoyl-CoA + H+ + NADPH  (mitochondria)
   Genes: Pecr or Mecr
   Evidence: PMID 12654921

187. Acyl-CoA Oxidase, EC 1.3.3.6
   lauroyl-CoA + ubiquinone → (2E)-dodecenoyl-CoA + ubiquinol  (mitochondria)
   Genes: Acox1 or Acox3
   Evidence: PMID 17603022, 1774065, 3597357, 6240978, 7876265

188. Fatty Acid Beta Oxidation (C12->C10), Mitochondrial
   CoA + FAD + H2O + lauroyl-CoA + NAD+ → acetyl-CoA + decanoyl-CoA + FADH2 + H+ + NADH  (mitochondria)
   Genes: Echs1 and Hadh and Acaa2 and Acadm
   Evidence: PMID 20195903, 20490924

189. Trans-Dec-2-Enoyl Coenzyme A Reductase, EC 1.3.1.38
   decanoyl-CoA + NADP+ ⇌ (2E)-decenoyl-CoA + H+ + NADPH  (mitochondria)
   Genes: Pecr or Mecr
   Evidence: PMID 12654921

190. Fatty Acid Beta Oxidation (C10:1->C8), Mitochondrial
   (2E)-decenoyl-CoA + CoA + H2O + NAD+ → acetyl-CoA + H+ + NADH + octanoyl-CoA  (mitochondria)
   Genes: Echs1 and Hadh and Acaa2
   Evidence: PMID 20195903, 20490924

191. Acyl-CoA Oxidase, EC 1.3.3.6
   decanoyl-CoA + ubiquinone → (2E)-decenoyl-CoA + ubiquinol  (mitochondria)
   Genes: Acox1 or Acox3
   Evidence: PMID 17603022, 1774065, 3597357, 6240978, 7876265

192. Fatty Acid Beta Oxidation (C10->Ohc10), Mitochondrial
   decanoyl-CoA + FAD + H2O → (S)-hydroxydecanoyl-CoA + FADH2  (mitochondria)
   Genes: Echs1 and Acadm
   Evidence: PMID 1730577, 1912723, 7318031

Subsystem: Fatty acid oxidation